Phenylalanine, tyrosine and tryptophan biosynthesis - Pseudomonas mandelii
KEGG pathway pman00400
Organism: Pseudomonas mandelii (Prokaryotes > Bacteria > other Gammaproteobacteria > Pseudomonas)
Derived from the reference map by orthology, which does not show that the pathway is active here.
Class: Metabolism > Amino acid metabolism

[Shikimate pathway, phosphoenolpyruvate + erythrose-4P => chorismate (module M00022, complete in this genome)]
(1) Phosphoenolpyruvate + D-Erythrose 4-phosphate => 2-Dehydro-3-deoxy-D-arabino-heptonate 7-phosphate. Phosphoenolpyruvate + D-Erythrose 4-phosphate + H2O <=> 2-Dehydro-3-deoxy-D-arabino-heptonate 7-phosphate + Orthophosphate (R01826, EC 2.5.1.54). Catalysed by 3-deoxy-7-phosphoheptulonate synthase: aroF (OU5_0119), OU5_1542, OU5_1561.
(2) 2-Dehydro-3-deoxy-D-arabino-heptonate 7-phosphate => 3-Dehydroquinate. 2-Dehydro-3-deoxy-D-arabino-heptonate 7-phosphate <=> 3-Dehydroquinate + Orthophosphate (R03083, EC 4.2.3.4). Catalysed by 3-dehydroquinate synthase: aroB (OU5_3051).
(3) 3-Dehydroquinate <=> 3-Dehydroshikimate. 3-Dehydroquinate <=> 3-Dehydroshikimate + H2O (R03084, EC 4.2.1.10). Catalysed by 3-dehydroquinate dehydratase II: OU5_2832, OU5_4278.
(4) 3-Dehydroshikimate <=> Shikimate. Shikimate + NADP+ <=> 3-Dehydroshikimate + NADPH + H+ (R02413, EC 1.1.1.25). Catalysed by shikimate dehydrogenase: OU5_3425.
(5) Shikimate => Shikimate 3-phosphate. ATP + Shikimate <=> ADP + Shikimate 3-phosphate (R02412, EC 2.7.1.71). Catalysed by shikimate kinase: aroK (OU5_3052).
(6) Shikimate 3-phosphate <=> 5-O-(1-Carboxyvinyl)-3-phosphoshikimate. Phosphoenolpyruvate + Shikimate 3-phosphate <=> Orthophosphate + 5-O-(1-Carboxyvinyl)-3-phosphoshikimate (R03460, EC 2.5.1.19). Catalysed by cyclohexadieny/prephenate dehydrogenase / 3-phosphoshikimate 1-carboxyvinyltransferase: OU5_1716.
(7) 5-O-(1-Carboxyvinyl)-3-phosphoshikimate => Chorismate. 5-O-(1-Carboxyvinyl)-3-phosphoshikimate <=> Chorismate + Orthophosphate (R01714, EC 4.2.3.5). Catalysed by chorismate synthase: aroC (OU5_5341).

[Tryptophan biosynthesis, chorismate => tryptophan (module M00023, complete in this genome)]
(1) Chorismate => Anthranilate. Chorismate + Ammonia <=> Anthranilate + Pyruvate + H2O (R00985, EC 4.1.3.27). Catalysed by anthranilate synthase component I: trpE (OU5_4058); anthranilate synthase component II: OU5_4060. Alternatively: Chorismate + L-Glutamine <=> Anthranilate + Pyruvate + L-Glutamate (R00986, EC 4.1.3.27). Catalysed by anthranilate synthase component I: trpE; anthranilate synthase component II: OU5_4060.
(2) Anthranilate <=> N-(5-Phospho-D-ribosyl)anthranilate. N-(5-Phospho-D-ribosyl)anthranilate + Diphosphate <=> Anthranilate + 5-Phospho-alpha-D-ribose 1-diphosphate (R01073, EC 2.4.2.18). Catalysed by anthranilate phosphoribosyltransferase: trpD (OU5_4061).
(3) N-(5-Phospho-D-ribosyl)anthranilate <=> 1-(2-Carboxyphenylamino)-1-deoxy-D-ribulose 5-phosphate (R03509, EC 5.3.1.24). Catalysed by phosphoribosylanthranilate isomerase: trpF (OU5_5632).
(4) 1-(2-Carboxyphenylamino)-1-deoxy-D-ribulose 5-phosphate <=> Indoleglycerol phosphate. 1-(2-Carboxyphenylamino)-1-deoxy-D-ribulose 5-phosphate <=> Indoleglycerol phosphate + CO2 + H2O (R03508, EC 4.1.1.48). Catalysed by indole-3-glycerol phosphate synthase: trpC (OU5_4062).
(5) Indoleglycerol phosphate <=> L-Tryptophan. L-Serine + Indoleglycerol phosphate <=> L-Tryptophan + D-Glyceraldehyde 3-phosphate + H2O (R02722, EC 4.2.1.20). Catalysed by tryptophan synthase alpha chain: trpA (OU5_3343); tryptophan synthase beta chain: trpB (OU5_3344).

[Phenylalanine biosynthesis, chorismate => phenylpyruvate => phenylalanine (module M00024, complete in this genome)]
(1) Chorismate <=> Prephenate (R01715, EC 5.4.99.5). Catalysed by chorismate mutase: OU5_1008; chorismate mutase / prephenate dehydratase: pheA (OU5_1718).
(2) Prephenate => Phenylpyruvate. Prephenate <=> Phenylpyruvate + H2O + CO2 (R01373, EC 4.2.1.51, 4.2.1.91). Catalysed by cyclohexadienyl dehydratase: OU5_5582; chorismate mutase / prephenate dehydratase: pheA.
(3) Phenylpyruvate <=> L-Phenylalanine. L-Phenylalanine + 2-Oxoglutarate <=> Phenylpyruvate + L-Glutamate (R00694, EC 2.6.1.1, 2.6.1.57, 2.6.1.9). Catalysed by aspartate aminotransferase: OU5_5114; histidinol-phosphate aminotransferase: hisC1 (OU5_2533), hisC2 (OU5_1717); aromatic-amino-acid transaminase: OU5_5612.

[Tyrosine biosynthesis, chorismate => arogenate => tyrosine (module M00040, complete in this genome)]
(1) Chorismate <=> Prephenate. Reaction R01715 (OU5_1008, pheA), as in step 1 of module M00024.
(2) Prephenate => L-Arogenate. Oxaloacetate + L-Arogenate <=> L-Aspartate + Prephenate (R01731, EC 2.6.1.57). Catalysed by aromatic-amino-acid transaminase: OU5_5612.
(3) L-Arogenate => L-Tyrosine. L-Arogenate + NAD+ <=> L-Tyrosine + CO2 + NADH + H+ (R00732, EC 1.3.1.43). Catalysed by cyclohexadieny/prephenate dehydrogenase / 3-phosphoshikimate 1-carboxyvinyltransferase: OU5_1716.

[Tyrosine biosynthesis, chorismate => HPP => tyrosine (module M00025, partly present)]
(1) Chorismate <=> Prephenate. Reaction R01715 (OU5_1008, pheA), as in step 1 of module M00024.
(2) Prephenate <=> 3-(4-Hydroxyphenyl)pyruvate. Prephenate + NAD+ <=> 3-(4-Hydroxyphenyl)pyruvate + CO2 + NADH + H+ (R01728, EC 1.3.1.12). Catalysed by cyclohexadieny/prephenate dehydrogenase / 3-phosphoshikimate 1-carboxyvinyltransferase: OU5_1716.
(3) 3-(4-Hydroxyphenyl)pyruvate <=> L-Tyrosine. L-Tyrosine + 2-Oxoglutarate <=> 3-(4-Hydroxyphenyl)pyruvate + L-Glutamate (R00734, EC 2.6.1.1, 2.6.1.57, 2.6.1.9). Catalysed by aspartate aminotransferase: OU5_5114; histidinol-phosphate aminotransferase: hisC1, hisC2; aromatic-amino-acid transaminase: OU5_5612.

[Further reactions]
  L-Arogenate => L-Phenylalanine. L-Arogenate <=> L-Phenylalanine + H2O + CO2 (R00691, EC 4.2.1.51, 4.2.1.91). Catalysed by cyclohexadienyl dehydratase: OU5_5582; chorismate mutase / prephenate dehydratase: pheA.
  3-Dehydroshikimate => 3,4-Dihydroxybenzoate. 3-Dehydroshikimate <=> 3,4-Dihydroxybenzoate + H2O (R01627, EC 4.2.1.118). Catalysed by 3-dehydroshikimate dehydratase: OU5_4275.
  Shikimate <=> 3-Dehydroshikimate. Shikimate + NAD+ <=> 3-Dehydroshikimate + NADH + H+ (R06847, EC 1.1.1.24). Catalysed by quinate/shikimate dehydrogenase (NAD+): OU5_4277.
  Indoleglycerol phosphate <=> Indole. Indoleglycerol phosphate <=> Indole + D-Glyceraldehyde 3-phosphate (R02340, EC 4.2.1.20). Catalysed by tryptophan synthase alpha chain: trpA; tryptophan synthase beta chain: trpB.
  Indole => L-Tryptophan. L-Serine + Indole <=> L-Tryptophan + H2O (R00674, EC 4.2.1.20). Catalysed by tryptophan synthase alpha chain: trpA; tryptophan synthase beta chain: trpB.
  L-Phenylalanine => L-Tyrosine. Tetrahydrobiopterin + L-Phenylalanine + Oxygen <=> Dihydrobiopterin + L-Tyrosine + H2O (R01795, EC 1.14.16.1). Catalysed by phenylalanine-4-hydroxylase: OU5_5116.
  Quinate <=> 3-Dehydroquinate. Quinate + NAD+ <=> 3-Dehydroquinate + NADH + H+ (R01872, EC 1.1.1.24). Catalysed by quinate/shikimate dehydrogenase (NAD+): OU5_4277.

[Modules complete in this genome]
  Shikimate pathway, phosphoenolpyruvate + erythrose-4P => chorismate (M00022)
  Tryptophan biosynthesis, chorismate => tryptophan (M00023)
  Phenylalanine biosynthesis, chorismate => phenylpyruvate => phenylalanine (M00024)
  Tyrosine biosynthesis, chorismate => arogenate => tyrosine (M00040)
